Organism: Triticum dicoccoides
Source: MapMan bin assignment (PLAZA 5.0)

Genes assigned to this bin (1):
- TRIDC4BG042040

MapMan bin: Cell cycle organisation > cell cycle control > cyclin-dependent regulation > cyclin activities > cyclin (SDS)
Identifier: 13.1.1.1.11
Parent bin: Cell cycle organisation > cell cycle control > cyclin-dependent regulation > cyclin activities
